Organism: Caballeronia pedi. Proteins placed by automatic annotation (unreviewed entries).

Sub-pathway: L-cysteine from L-serine
Step 1 of 2: serine O-acetyltransferase (EC 2.3.1.30). Genes: AWB80_02955 (A0A158B1Y4)
  L-serine + acetyl-CoA = O-acetyl-L-serine + CoA [RHEA:24560]
Step 2 of 2: cysteine synthase (EC 2.5.1.47). Genes: AWB80_07301 (A0A158DR64)
  O-acetyl-L-serine + hydrogen sulfide = L-cysteine + acetate [RHEA:14829]

Pathway: L-cysteine biosynthesis (amino-acid biosynthesis) in Caballeronia pedi.
